# Fatty acid degradation - Corynebacterium genitalium
KEGG pathway cgp00071
Organism: Corynebacterium genitalium (Prokaryotes > Bacteria > Actinomycetota > Corynebacterium)
Genes are placed on KEGG's reference pathway by orthology. The organism may not use every step.
Class: Metabolism > Lipid metabolism

Reactions:
* Palmitoyl-CoA => trans-Hexadec-2-enoyl-CoA. Palmitoyl-CoA + FAD <=> trans-Hexadec-2-enoyl-CoA + FADH2 (R01279, EC 1.3.3.6). Catalysed by acyl-CoA oxidase: KBP53_08055.
* (S)-3-Hydroxyhexadecanoyl-CoA <=> 3-Oxopalmitoyl-CoA. (S)-3-Hydroxyhexadecanoyl-CoA + NAD+ <=> 3-Oxopalmitoyl-CoA + NADH + H+ (R04737, EC 1.1.1.35). Catalysed by 3-hydroxyacyl-CoA dehydrogenase: KBP53_08770.
* Tetradecanoyl-CoA => trans-Tetradec-2-enoyl-CoA. Tetradecanoyl-CoA + FAD <=> trans-Tetradec-2-enoyl-CoA + FADH2 (R03990, EC 1.3.3.6). Catalysed by acyl-CoA oxidase: KBP53_08055.
* (S)-3-Hydroxytetradecanoyl-CoA <=> 3-Oxotetradecanoyl-CoA. (S)-3-Hydroxytetradecanoyl-CoA + NAD+ <=> 3-Oxotetradecanoyl-CoA + NADH (R04739, EC 1.1.1.35). Catalysed by 3-hydroxyacyl-CoA dehydrogenase: KBP53_08770.
* Lauroyl-CoA => 2-trans-Dodecenoyl-CoA. Lauroyl-CoA + FAD <=> 2-trans-Dodecenoyl-CoA + FADH2 (R03857, EC 1.3.3.6). Catalysed by acyl-CoA oxidase: KBP53_08055.
* (S)-3-Hydroxydodecanoyl-CoA <=> 3-Oxododecanoyl-CoA. (S)-3-Hydroxydodecanoyl-CoA + NAD+ <=> 3-Oxododecanoyl-CoA + NADH + H+ (R04741, EC 1.1.1.35). Catalysed by 3-hydroxyacyl-CoA dehydrogenase: KBP53_08770.
* Decanoyl-CoA => trans-Dec-2-enoyl-CoA. Decanoyl-CoA + FAD <=> trans-Dec-2-enoyl-CoA + FADH2 (R04754, EC 1.3.3.6). Catalysed by acyl-CoA oxidase: KBP53_08055.
* (S)-Hydroxydecanoyl-CoA <=> 3-Oxodecanoyl-CoA. (S)-Hydroxydecanoyl-CoA + NAD+ <=> 3-Oxodecanoyl-CoA + NADH + H+ (R04743, EC 1.1.1.35). Catalysed by 3-hydroxyacyl-CoA dehydrogenase: KBP53_08770.
* Octanoyl-CoA => trans-Oct-2-enoyl-CoA. Octanoyl-CoA + FAD <=> trans-Oct-2-enoyl-CoA + FADH2 (R03777, EC 1.3.3.6). Catalysed by acyl-CoA oxidase: KBP53_08055.
* (S)-3-Hydroxyoctanoyl-CoA <=> 3-Oxooctanoyl-CoA. (S)-3-Hydroxyoctanoyl-CoA + NAD+ <=> 3-Oxooctanoyl-CoA + NADH + H+ (R04745, EC 1.1.1.35). Catalysed by 3-hydroxyacyl-CoA dehydrogenase: KBP53_08770.
* Hexanoyl-CoA => trans-Hex-2-enoyl-CoA. Hexanoyl-CoA + FAD <=> trans-Hex-2-enoyl-CoA + FADH2 (R04751, EC 1.3.3.6). Catalysed by acyl-CoA oxidase: KBP53_08055.
* (S)-Hydroxyhexanoyl-CoA <=> 3-Oxohexanoyl-CoA. (S)-Hydroxyhexanoyl-CoA + NAD+ <=> 3-Oxohexanoyl-CoA + NADH + H+ (R04748, EC 1.1.1.35). Catalysed by 3-hydroxyacyl-CoA dehydrogenase: KBP53_08770.
* 3-Oxohexanoyl-CoA <=> Butanoyl-CoA + Acetyl-CoA. Acetyl-CoA + Butanoyl-CoA <=> CoA + 3-Oxohexanoyl-CoA (R01177, EC 2.3.1.9). Catalysed by acetyl-CoA C-acetyltransferase: KBP53_08060, KBP53_08775.
* Butanoyl-CoA => Crotonoyl-CoA. Butanoyl-CoA + FAD <=> FADH2 + Crotonoyl-CoA (R01175, EC 1.3.3.6). Catalysed by acyl-CoA oxidase: KBP53_08055.
* (S)-3-Hydroxybutanoyl-CoA <=> Acetoacetyl-CoA. (S)-3-Hydroxybutanoyl-CoA + NAD+ <=> Acetoacetyl-CoA + NADH + H+ (R01975, EC 1.1.1.35). Catalysed by 3-hydroxyacyl-CoA dehydrogenase: KBP53_08770.
* Acetoacetyl-CoA <=> Acetyl-CoA. 2 Acetyl-CoA <=> CoA + Acetoacetyl-CoA (R00238, EC 2.3.1.9). Catalysed by acetyl-CoA C-acetyltransferase: KBP53_08060, KBP53_08775.
* Hexadecanoic acid <=> Palmitoyl-CoA. ATP + Hexadecanoic acid + CoA <=> AMP + Palmitoyl-CoA + Diphosphate (R01280, EC 6.2.1.3). Catalysed by long-chain-fatty-acid---CoA ligase: KBP53_01200, KBP53_08440, KBP53_08445, KBP53_09470.
* Glutaryl-CoA => Crotonoyl-CoA. Glutaryl-CoA + FAD <=> FADH2 + Crotonoyl-CoA + CO2 (R02487, EC 1.3.8.6). Catalysed by glutaryl-CoA dehydrogenase: KBP53_00170, KBP53_08735, KBP53_08740.

Modules complete in this genome:
* beta-Oxidation, acyl-CoA synthesis (M00086)
